Pathway: Pantothenate and CoA biosynthesis - Gimesia aquarii
KEGG pathway gaw00770
Organism: Gimesia aquarii (Prokaryotes > Bacteria > Planctomycetota > Gimesia)
Derived from the reference map by orthology, which does not show that the pathway is active here.
Only part of this genome's gene assignments is listed here.
Class: Metabolism > Metabolism of cofactors and vitamins

## Coenzyme A biosynthesis, pantothenate => CoA (module M00120, complete in this genome)
1. Pantothenate => D-4'-Phosphopantothenate. ATP + Pantothenate <=> ADP + D-4'-Phosphopantothenate (R03018, EC 2.7.1.33). Catalysed by type III pantothenate kinase: coaX (V144x_53080).
2. D-4'-Phosphopantothenate => (R)-4'-Phosphopantothenoyl-L-cysteine. Reaction R04230 or R04231.
3. (R)-4'-Phosphopantothenoyl-L-cysteine => Pantetheine 4'-phosphate. Reaction R03269.
4. Pantetheine 4'-phosphate <=> Dephospho-CoA. ATP + Pantetheine 4'-phosphate <=> Diphosphate + Dephospho-CoA (R03035, EC 2.7.7.3). Catalysed by pantetheine-phosphate adenylyltransferase: coaD (V144x_50190).
5. Dephospho-CoA => CoA. ATP + Dephospho-CoA <=> ADP + CoA (R00130, EC 2.7.1.24). Catalysed by dephospho-CoA kinase: coaE (V144x_21130).

## Pantothenate biosynthesis, valine/L-aspartate => pantothenate (module M00119, partly present)
1. L-Valine <=> 3-Methyl-2-oxobutanoic acid. L-Valine + 2-Oxoglutarate <=> 3-Methyl-2-oxobutanoic acid + L-Glutamate (R01214, EC 2.6.1.42). Catalysed by branched-chain amino acid aminotransferase: ilvE_1 (V144x_20030), dat (V144x_29530), ilvE_2 (V144x_56080).
2. 3-Methyl-2-oxobutanoic acid => 2-Dehydropantoate. 5,10-Methylenetetrahydrofolate + 3-Methyl-2-oxobutanoic acid + H2O <=> Tetrahydrofolate + 2-Dehydropantoate (R01226, EC 2.1.2.11). Catalysed by 3-methyl-2-oxobutanoate hydroxymethyltransferase: panB (V144x_34750).
3. 2-Dehydropantoate <=> (R)-Pantoate. Reaction R02472.
4. New starting compound: L-Aspartate => beta-Alanine. L-Aspartate <=> beta-Alanine + CO2 (R00489, EC 4.1.1.11). Catalysed by aspartate 1-decarboxylase: panD (V144x_38270).
5. (R)-Pantoate + beta-Alanine => Pantothenate. ATP + (R)-Pantoate + beta-Alanine <=> AMP + Diphosphate + Pantothenate (R02473, EC 6.3.2.1). Catalysed by pantoate--beta-alanine ligase: panC (V144x_46970).

## Further reactions
3-Aminopropanal => beta-Alanine. 3-Aminopropanal + NAD+ + H2O <=> beta-Alanine + NADH + H+ (R00904, EC 1.2.1.3). Catalysed by aldehyde dehydrogenase (NAD+): aldA (V144x_21660), betB (V144x_28270).
Pantetheine 4'-phosphate <=> Dephospho-CoA. Dephospho-CoA + H2O <=> Pantetheine 4'-phosphate + AMP (R03036, EC 3.6.1.9). Catalysed by nucleoside triphosphate diphosphatase: mazG (V144x_07520).
CoA + Apo-[acyl-carrier protein] => Acyl-carrier protein + Adenosine 3',5'-bisphosphate. CoA + Apo-[acyl-carrier protein] <=> Adenosine 3',5'-bisphosphate + Acyl-carrier protein (R01625, EC 2.7.8.7). Catalysed by holo-[acyl-carrier protein] synthase: acpS (V144x_11220).
Pyruvate => (S)-2-Acetolactate. (S)-2-Acetolactate + CO2 <=> 2 Pyruvate (R00226, EC 2.2.1.6). Catalysed by acetolactate synthase I/II/III large subunit: ilvG (V144x_03670); acetolactate synthase I/III small subunit: ilvH (V144x_28780).
(S)-2-Acetolactate => (R)-2,3-Dihydroxy-3-methylbutanoate. (R)-2,3-Dihydroxy-3-methylbutanoate + NADP+ <=> (S)-2-Acetolactate + NADPH + H+ (R04439, EC 1.1.1.86). Catalysed by ketol-acid reductoisomerase: ilvC (V144x_28770).
(R)-2,3-Dihydroxy-3-methylbutanoate => 3-Methyl-2-oxobutanoic acid. (R)-2,3-Dihydroxy-3-methylbutanoate <=> 3-Methyl-2-oxobutanoic acid + H2O (R04441, EC 4.2.1.9). Catalysed by dihydroxy-acid dehydratase: ilvD_1 (V144x_04710), ilvD_2 (V144x_24740).
Pantetheine => Pantetheine 4'-phosphate. ATP + Pantetheine <=> ADP + Pantetheine 4'-phosphate (R02971, EC 2.7.1.33). Catalysed by type III pantothenate kinase: coaX.
N-((R)-Pantothenoyl)-L-cysteine => (R)-4'-Phosphopantothenoyl-L-cysteine. ATP + N-((R)-Pantothenoyl)-L-cysteine <=> ADP + (R)-4'-Phosphopantothenoyl-L-cysteine (R04391, EC 2.7.1.33). Catalysed by type III pantothenate kinase: coaX.

## Modules complete in this genome
Valine/isoleucine biosynthesis, pyruvate => valine / 2-oxobutanoate => isoleucine (M00019)
Coenzyme A biosynthesis, pantothenate => CoA (M00120)
